Pathway: Alanine, aspartate and glutamate metabolism - Blochmannia endosymbiont of Colobopsis nipponica
KEGG pathway bec00250
Organism: Blochmannia endosymbiont of Colobopsis nipponica (Prokaryotes > Bacteria > Enterobacteria > Blochmanniella)
Genes are placed on KEGG's reference pathway by orthology. The organism may not use every step.
Class: Metabolism > Amino acid metabolism

Reactions
- L-Glutamine => Ammonia + L-Glutamate. L-Glutamine + H2O <=> L-Glutamate + Ammonia (R00256, EC 6.3.5.5). Catalysed by carbamoyl-phosphate synthase large subunit: carB (GN160_01595); carbamoyl-phosphate synthase small subunit: carA (GN160_01600).
- L-Glutamine => Carbamoyl phosphate. 2 ATP + L-Glutamine + HCO3- + H2O <=> 2 ADP + Orthophosphate + L-Glutamate + Carbamoyl phosphate (R00575, EC 6.3.5.5). Catalysed by carbamoyl-phosphate synthase large subunit: carB; carbamoyl-phosphate synthase small subunit: carA.
- L-Aspartate <=> Oxaloacetate. L-Aspartate + 2-Oxoglutarate <=> Oxaloacetate + L-Glutamate (R00355, EC 2.6.1.1). Catalysed by aspartate aminotransferase: GN160_00135.
- L-Aspartate => N6-(1,2-Dicarboxyethyl)-AMP. GTP + IMP + L-Aspartate <=> GDP + Orthophosphate + N6-(1,2-Dicarboxyethyl)-AMP (R01135, EC 6.3.4.4). Catalysed by adenylosuccinate synthase: GN160_01800.
- N6-(1,2-Dicarboxyethyl)-AMP => Fumarate. N6-(1,2-Dicarboxyethyl)-AMP <=> Fumarate + AMP (R01083, EC 4.3.2.2). Catalysed by adenylosuccinate lyase: purB (GN160_00285).
